# Terpenoid backbone biosynthesis - Gordonia bronchialis
KEGG pathway gbr00900
Organism: Gordonia bronchialis (Prokaryotes > Bacteria > Actinomycetota > Gordonia)
Genes are placed on KEGG's reference pathway by orthology. The organism may not use every step.
Class: Metabolism > Metabolism of terpenoids and polyketides

Terpenoids, also known as isoprenoids, are a large class of natural products consisting of isoprene (C5) units. There are two biosynthetic pathways, the mevalonate pathway and the non-mevalonate pathway or the MEP/DOXP pathway, for the terpenoid building blocks: isopentenyl diphosphate (IPP) and dimethylallyl diphosphate (DMAPP). The action of prenyltransferases then generates higher-order building blocks: geranyl diphosphate (GPP), farsenyl diphosphate (FPP), and geranylgeranyl diphosphate (GGPP), which are the precursors of monoterpenoids (C10), sesquiterpenoids (C15), and diterpenoids (C20), respectively. Condensation of these building blocks gives rise to the precursors of sterols (C30) and carotenoids (C40). The MEP/DOXP pathway is absent in higher animals and fungi, but in green plants the MEP/DOXP and mevalonate pathways co-exist in separate cellular compartments. The MEP/DOXP pathway, operating in the plastids, is responsible for the formation of essential oil monoterpenes and linalyl acetate, some sesquiterpenes, diterpenes, and carotenoids and phytol. The mevalonate pathway, operating in the cytosol, gives rise to triterpenes, sterols, and most sesquiterpenes.

C5 isoprenoid biosynthesis, non-mevalonate pathway (module M00096, complete in this genome)
1. D-Glyceraldehyde 3-phosphate + Pyruvate <=> 1-Deoxy-D-xylulose 5-phosphate. Pyruvate + D-Glyceraldehyde 3-phosphate <=> 1-Deoxy-D-xylulose 5-phosphate + CO2 (R05636, EC 2.2.1.7). Catalysed by 1-deoxy-D-xylulose-5-phosphate synthase: Gbro_2260.
2. 1-Deoxy-D-xylulose 5-phosphate => 2-C-Methyl-D-erythritol 4-phosphate. 2-C-Methyl-D-erythritol 4-phosphate + NADP+ <=> 1-Deoxy-D-xylulose 5-phosphate + NADPH + H+ (R05688, EC 1.1.1.267). Catalysed by 1-deoxy-D-xylulose-5-phosphate reductoisomerase: Gbro_2117.
3. 2-C-Methyl-D-erythritol 4-phosphate => 4-(Cytidine 5'-diphospho)-2-C-methyl-D-erythritol. 2-C-Methyl-D-erythritol 4-phosphate + CTP <=> 4-(Cytidine 5'-diphospho)-2-C-methyl-D-erythritol + Diphosphate (R05633, EC 2.7.7.60). Catalysed by 2-C-methyl-D-erythritol 4-phosphate cytidylyltransferase: Gbro_0971.
4. 4-(Cytidine 5'-diphospho)-2-C-methyl-D-erythritol => 2-Phospho-4-(cytidine 5'-diphospho)-2-C-methyl-D-erythritol. 4-(Cytidine 5'-diphospho)-2-C-methyl-D-erythritol + ATP <=> 2-Phospho-4-(cytidine 5'-diphospho)-2-C-methyl-D-erythritol + ADP (R05634, EC 2.7.1.148). Catalysed by 4-diphosphocytidyl-2-C-methyl-D-erythritol kinase: Gbro_1518.
5. 2-Phospho-4-(cytidine 5'-diphospho)-2-C-methyl-D-erythritol => 2-C-Methyl-D-erythritol 2,4-cyclodiphosphate. 2-Phospho-4-(cytidine 5'-diphospho)-2-C-methyl-D-erythritol <=> 2-C-Methyl-D-erythritol 2,4-cyclodiphosphate + CMP (R05637, EC 4.6.1.12). Catalysed by 2-C-methyl-D-erythritol 2,4-cyclodiphosphate synthase: Gbro_0972.
6. 2-C-Methyl-D-erythritol 2,4-cyclodiphosphate => 1-Hydroxy-2-methyl-2-butenyl 4-diphosphate. 2-C-Methyl-D-erythritol 2,4-cyclodiphosphate + 2 Reduced ferredoxin <=> 1-Hydroxy-2-methyl-2-butenyl 4-diphosphate + H2O + 2 Oxidized ferredoxin (R08689, EC 1.17.7.1). Catalysed by (E)-4-hydroxy-3-methylbut-2-enyl-diphosphate synthase: Gbro_2119. Alternatively: 1-Hydroxy-2-methyl-2-butenyl 4-diphosphate + H2O + Oxidized flavodoxin <=> 2-C-Methyl-D-erythritol 2,4-cyclodiphosphate + Reduced flavodoxin (R10859, EC 1.17.7.3). Catalysed by (E)-4-hydroxy-3-methylbut-2-enyl-diphosphate synthase: Gbro_2119.
7. 1-Hydroxy-2-methyl-2-butenyl 4-diphosphate => Isopentenyl diphosphate. 1-Hydroxy-2-methyl-2-butenyl 4-diphosphate + 2 Reduced ferredoxin + 2 H+ <=> Isopentenyl diphosphate + 2 Oxidized ferredoxin + H2O (R05884, EC 1.17.7.4). Catalysed by 4-hydroxy-3-methylbut-2-en-1-yl diphosphate reductase: Gbro_1680.
8. Isopentenyl diphosphate <=> Dimethylallyl diphosphate (R01123, EC 5.3.3.2). Catalysed by isopentenyl-diphosphate Delta-isomerase: Gbro_2543.

C10-C20 isoprenoid biosynthesis, bacteria (module M00364, complete in this genome)
1. Dimethylallyl diphosphate + Isopentenyl diphosphate => Geranyl diphosphate. Dimethylallyl diphosphate + Isopentenyl diphosphate <=> Diphosphate + Geranyl diphosphate (R01658, EC 2.5.1.1). Catalysed by geranylgeranyl diphosphate synthase, type I: Gbro_2550, Gbro_3033.
2. Geranyl diphosphate + Isopentenyl diphosphate => trans,trans-Farnesyl diphosphate. Geranyl diphosphate + Isopentenyl diphosphate <=> Diphosphate + trans,trans-Farnesyl diphosphate (R02003, EC 2.5.1.10). Catalysed by geranylgeranyl diphosphate synthase, type I: Gbro_2550, Gbro_3033.
3. trans,trans-Farnesyl diphosphate + Isopentenyl diphosphate => Geranylgeranyl diphosphate. trans,trans-Farnesyl diphosphate + Isopentenyl diphosphate <=> Diphosphate + Geranylgeranyl diphosphate (R02061, EC 2.5.1.29). Catalysed by geranylgeranyl diphosphate synthase, type I: Gbro_2550, Gbro_3033.

Further reactions
* Acetyl-CoA <=> Acetoacetyl-CoA. 2 Acetyl-CoA <=> CoA + Acetoacetyl-CoA (R00238, EC 2.3.1.9). Catalysed by acetyl-CoA C-acetyltransferase: Gbro_1524, Gbro_1615, Gbro_1950, Gbro_3355, Gbro_3966, Gbro_4166, Gbro_4453, Gbro_4504.
* Geranyl diphosphate + Isopentenyl diphosphate => 2-cis,6-trans-Farnesyl diphosphate. Geranyl diphosphate + Isopentenyl diphosphate <=> 2-cis,6-trans-Farnesyl diphosphate + Diphosphate (R08528, EC 2.5.1.68). Catalysed by short-chain Z-isoprenyl diphosphate synthase: Gbro_1657.
* 1-Hydroxy-2-methyl-2-butenyl 4-diphosphate => Dimethylallyl diphosphate. Dimethylallyl diphosphate + 2 Oxidized ferredoxin + H2O <=> 1-Hydroxy-2-methyl-2-butenyl 4-diphosphate + 2 Reduced ferredoxin + 2 H+ (R08210, EC 1.17.7.4). Catalysed by 4-hydroxy-3-methylbut-2-en-1-yl diphosphate reductase: Gbro_1680.
* trans,trans-Farnesyl diphosphate => di-trans,poly-cis-Undecaprenyl diphosphate. trans,trans-Farnesyl diphosphate + 8 Isopentenyl diphosphate <=> di-trans,poly-cis-Undecaprenyl diphosphate + 8 Diphosphate (R06447, EC 2.5.1.31). Catalysed by undecaprenyl diphosphate synthase: Gbro_3152.

Modules complete in this genome
* C10-C20 isoprenoid biosynthesis, bacteria (M00364)
* C10-C20 isoprenoid biosynthesis, archaea (M00365)
* C5 isoprenoid biosynthesis, non-mevalonate pathway (M00096)
